Organism: Capsicum annuum
Source: MapMan bin assignment (PLAZA 5.0)

Genes assigned to this bin (1):
- CAN.G337.107

MapMan bin: Cell cycle organisation > organellar DNA replication > DNA polymerase (POP)
Identifier: 13.5.1
Parent bin: Cell cycle organisation > organellar DNA replication
